Organism: Corynebacterium efficiens YS-314. Proteins placed by automatic annotation (unreviewed entries).

Sub-pathway: L-serine from 3-phospho-D-glycerate
Step 1 of 3: phosphoglycerate dehydrogenase (EC 1.1.1.95); 2-oxoglutarate reductase (EC 1.1.1.399). Genes: Q8FPV9
  (2R)-3-phosphoglycerate + NAD(+) = 3-phosphooxypyruvate + NADH + H(+) [RHEA:12641]
  (R)-2-hydroxyglutarate + NAD(+) = 2-oxoglutarate + NADH + H(+) [RHEA:49612]
Step 2 of 3: phosphoserine transaminase (EC 2.6.1.52). Genes: Q8FR61
  O-phospho-L-serine + 2-oxoglutarate = 3-phosphooxypyruvate + L-glutamate [RHEA:14329]
  4-(phosphooxy)-L-threonine + 2-oxoglutarate = (R)-3-hydroxy-2-oxo-4-phosphooxybutanoate + L-glutamate [RHEA:16573]
Step 3 of 3: phosphoserine phosphatase (EC 3.1.3.3). Genes: Q8FMT2
  O-phospho-L-serine + H2O = L-serine + phosphate [RHEA:21208]
  O-phospho-D-serine + H2O = D-serine + phosphate [RHEA:24873]

Pathway: L-serine biosynthesis (amino-acid biosynthesis) in Corynebacterium efficiens YS-314.
